Organism: Saccharum spontaneum
Source: MapMan bin assignment (PLAZA 5.0)

GAUT1:GAUT7 galacturonosyltransferase heterodimer (20):
Sspon.01G0037640-1B, Sspon.01G0038070-3D, Sspon.07G0028680-1B, Sspon.01G0026130-2C, Sspon.01G0026130-1P, Sspon.01G0026130-1A, Sspon.01G0038070-2C, Sspon.02G0009390-3C, Sspon.01G0026130-3D, Sspon.07G0005470-3D, Sspon.07G0028680-1P, Sspon.07G0028680-2D, Sspon.02G0009390-4D, Sspon.01G0038070-1B, Sspon.07G0005470-1A, Sspon.07G0017630-4D, Sspon.07G0005470-2C, Sspon.01G0038070-2P, Sspon.02G0009390-1A, Sspon.01G0038070-1P

Methyltransferase (2):
Sspon.05G0005070-2B, Sspon.05G0005070-1A

Methyltransferase (4):
Sspon.03G0016080-3C Sspon.03G0016080-4D Sspon.03G0016080-1A Sspon.03G0016080-2B

MapMan bin: Cell wall organisation > pectin > homogalacturonan > biosynthesis
Identifier: 21.3.1.1
Parent bin: Cell wall organisation > pectin > homogalacturonan
Child terms with annotated genes: Cell wall organisation > pectin > homogalacturonan > biosynthesis > GAUT1:GAUT7 galacturonosyltransferase heterodimer (20); Cell wall organisation > pectin > homogalacturonan > biosynthesis > methyltransferase (QUA) (2); Cell wall organisation > pectin > homogalacturonan > biosynthesis > methyltransferase (CGR) (4)
